One subsystem of EMBL GEMs Tuberibacillus calidus DSM 17572, a genome-scale metabolic model of Tuberibacillus calidus DSM 17572: 12 reactions and 11 genes.
The model file names no subsystems; reactions are grouped by the subsystem or pathway that their identifiers have in BiGG, VMH, KEGG or MetaCyc, so a group may be only a fragment of its pathway.

- Cys-Gly + H2O → L-Cysteine + Glycine in the cytosol. Alanyl aminopeptidase (cys-gly) (EC 3.4.13.18), encoded by WP_027724678.1.
- O-Acetyl-L-serine + Reduced thioredoxin + Thiosulfate ⇌ Acetate + L-Cysteine + H+ + Sulfite + Oxidized thioredoxin in the cytosol. Cysteine synthase  Thiosulfate (EC 2.5.1.47, 2.5.1.49, 4.2.99.8), encoded by WP_027725366.1.
- L-Cysteine → L-Alanine + Sulfur in the cytosol. Cysteine desulfurase, encoded by WP_027724678.1.
- 2-Oxoglutarate + L-Cysteine ⇌ L-Glutamate + Mercaptopyruvate in the cytosol. Cysteine transaminase (EC 2.6.1.3), encoded by WP_027724467.1.
- ATP + GTP + H2O + Sulfate → Adenosine 5'-phosphosulfate + GDP + Phosphate + Diphosphate in the cytosol. Sulfate adenyltransferase (EC 2.7.7.4), encoded by WP_027726428.1.
- Adenosine 5'-phosphosulfate + ATP → ADP + H+ + 3'-Phosphoadenylyl sulfate in the cytosol. Adenylyl-sulfate kinase (EC 2.7.1.25), encoded by WP_027724375.1 or WP_038111316.1.
- 3'-Phosphoadenylyl sulfate + Reduced thioredoxin → 2 H+ + Adenosine 3',5'-bisphosphate + Sulfite + Oxidized thioredoxin in the cytosol. Phosphoadenylyl-sulfate reductase (thioredoxin) (EC 1.8.4.8), encoded by WP_027724131.1.
- H2O + Adenosine 3',5'-bisphosphate → AMP + Phosphate in the cytosol. 3',5'-bisphosphate nucleotidase (EC 3.1.3.7), no gene assigned.
- Acetyl-CoA + L-Serine ⇌ O-Acetyl-L-serine + CoA in the cytosol. Serine O-acetyltransferase (EC 2.3.1.30), encoded by WP_027724251.1 or WP_038112834.1.
- O-Acetyl-L-serine + Hydrogen sulfide → Acetate + L-Cysteine + H+ in the cytosol. Cysteine synthase (EC 2.5.1.65), encoded by WP_027725366.1 or WP_038112732.1.
- O-Acetyl-L-serine + Hydrogen sulfide → Acetate + L-Cysteine in the cytosol. Cysteine synthase (EC 2.5.1.47, 2.5.1.65), encoded by WP_027725366.1.
- O-Acetyl-L-serine + Thiosulfate → Acetate + S-Sulfo-L-cysteine in the cytosol. O-acetyl-L-serine sulfhydrylase (EC 2.5.1.47), encoded by WP_027725366.1 or WP_027726053.1.

Subsystem: Cysteine Metabolism